CTP biosynthesis via de novo pathway in Zobellella taiwanensis

Class: Pyrimidine metabolism. Proteins placed by automatic annotation (unreviewed entries).

Sub-pathway: UDP from UMP (UMPK route)
Step 1 of 1: UMP kinase (EC 2.7.4.22). Genes: pyrH (C7I36_04210, A0A2P7R6R7)
  UMP + ATP = UDP + ADP [RHEA:24400]

Sub-pathway: CTP from UDP
Step 2 of 2: CTP synthase (glutamine hydrolyzing) (EC 6.3.4.2). Genes: pyrG (C7I36_13380, A0A2P7QMG9)
  UTP + L-glutamine + ATP + H2O = CTP + L-glutamate + ADP + phosphate + 2 H(+) [RHEA:26426]
  UTP + NH4(+) + ATP = CTP + ADP + phosphate + 2 H(+) [RHEA:16597]
  L-glutamine + H2O = L-glutamate + NH4(+) [RHEA:15889]
